A KEGG organism pathway
Organism: Mycolicibacterium vaccae (Prokaryotes > Bacteria > Actinomycetota > Mycolicibacterium)
The steps and any description are KEGG's general ones. This genome's genes are matched to them by orthology.

## Reaction sequence 1
1) Pyruvate + Thiamin diphosphate => 2-(alpha-Hydroxyethyl)thiamine diphosphate. Pyruvate + Thiamin diphosphate <=> 2-(alpha-Hydroxyethyl)thiamine diphosphate + CO2 (R00014, EC 1.2.4.1). Catalysed by pyruvate dehydrogenase E1 component: MYVA_0212, aceE (MYVA_3574).
2) 2-(alpha-Hydroxyethyl)thiamine diphosphate + Enzyme N6-(lipoyl)lysine <=> [Dihydrolipoyllysine-residue acetyltransferase] S-acetyldihydrolipoyllysine + Thiamin diphosphate (R03270, EC 1.2.4.1). Catalysed by pyruvate dehydrogenase E1 component: MYVA_0212, aceE.
3) [Dihydrolipoyllysine-residue acetyltransferase] S-acetyldihydrolipoyllysine => Acetyl-CoA + Enzyme N6-(dihydrolipoyl)lysine. Acetyl-CoA + Enzyme N6-(dihydrolipoyl)lysine <=> CoA + [Dihydrolipoyllysine-residue acetyltransferase] S-acetyldihydrolipoyllysine (R02569, EC 2.3.1.12). Catalysed by pyruvate dehydrogenase E2 component (dihydrolipoyllysine-residue acetyltransferase): sucB (MYVA_3526).
- Alternative to steps 1-3: Pyruvate => Acetyl-CoA. Pyruvate + CoA + NAD+ <=> Acetyl-CoA + CO2 + NADH + H+ (R00209, EC 1.2.1.104). Catalysed by pyruvate dehydrogenase E1 component: MYVA_0212, aceE; dihydrolipoyl dehydrogenase: MYVA_0630; pyruvate dehydrogenase E2 component (dihydrolipoyllysine-residue acetyltransferase): sucB.
4) Enzyme N6-(dihydrolipoyl)lysine <=> Enzyme N6-(lipoyl)lysine. Enzyme N6-(dihydrolipoyl)lysine + NAD+ <=> Enzyme N6-(lipoyl)lysine + NADH + H+ (R07618, EC 1.8.1.4). Catalysed by dihydrolipoyl dehydrogenase: MYVA_0630.

## Reaction sequence 2
1) Octanoyl-[acp] => [Lipoyl-carrier protein E2]-N6-octanoyl-L-lysine. Octanoyl-[acp] + Lipoyl-carrier protein E2 <=> [Lipoyl-carrier protein E2]-N6-octanoyl-L-lysine + Acyl-carrier protein (R12427, EC 2.3.1.181). Catalysed by lipoyl(octanoyl) transferase: lipB (MYVA_3528).
2) [Lipoyl-carrier protein E2]-N6-octanoyl-L-lysine => Enzyme N6-(dihydrolipoyl)lysine. [Lipoyl-carrier protein E2]-N6-octanoyl-L-lysine + [Fe-S] cluster scaffold protein carrying a [4Fe-4S]2+ cluster + 2 S-Adenosyl-L-methionine + 2 Reduced [2Fe-2S] ferredoxin + 8 H+ <=> Enzyme N6-(dihydrolipoyl)lysine + [Fe-S] cluster scaffold protein + 2 Hydrogen sulfide + 4 Fe2+ + 2 L-Methionine + 2 5'-Deoxyadenosine + 2 Oxidized [2Fe-2S] ferredoxin (R12423, EC 2.8.1.8). Catalysed by lipoyl synthase: lipA (MYVA_3529).
3) From the substrate of step 1: Octanoyl-[acp] => [Glycine cleavage system H]-N6-octanoyl-L-lysine. Octanoyl-[acp] + Glycine cleavage system H <=> [Glycine cleavage system H]-N6-octanoyl-L-lysine + Acyl-carrier protein (R12428, EC 2.3.1.181). Catalysed by lipoyl(octanoyl) transferase: lipB.
4) [Glycine cleavage system H]-N6-octanoyl-L-lysine => Dihydrolipoylprotein. [Glycine cleavage system H]-N6-octanoyl-L-lysine + [Fe-S] cluster scaffold protein carrying a [4Fe-4S]2+ cluster + 2 S-Adenosyl-L-methionine + 2 Reduced [2Fe-2S] ferredoxin + 8 H+ <=> Dihydrolipoylprotein + [Fe-S] cluster scaffold protein + 2 Hydrogen sulfide + 4 Fe2+ + 2 L-Methionine + 2 5'-Deoxyadenosine + 2 Oxidized [2Fe-2S] ferredoxin (R12424, EC 2.8.1.8). Catalysed by lipoyl synthase: lipA.

## Reaction sequence 3
1) Glycine + Lipoylprotein <=> [Protein]-S8-aminomethyldihydrolipoyllysine + CO2 (R03425, EC 1.4.4.2). Catalysed by glycine cleavage system P protein (glycine dehydrogenase): gcvP (MYVA_2942).
2) [Protein]-S8-aminomethyldihydrolipoyllysine + Tetrahydrofolate <=> Dihydrolipoylprotein + 5,10-Methylenetetrahydrofolate + Ammonia (R04125, EC 2.1.2.10). Catalysed by glycine cleavage system T protein (aminomethyltransferase): gcvT (MYVA_3522), MYVA_1578.
3) Dihydrolipoylprotein <=> Lipoylprotein. Dihydrolipoylprotein + NAD+ <=> Lipoylprotein + NADH + H+ (R03815, EC 1.8.1.4). Catalysed by dihydrolipoyl dehydrogenase: MYVA_0630.
4) From the substrate of step 2: Glycine + Tetrahydrofolate => Ammonia + 5,10-Methylenetetrahydrofolate. Glycine + Tetrahydrofolate + NAD+ <=> 5,10-Methylenetetrahydrofolate + Ammonia + CO2 + NADH + H+ (R01221, EC 1.4.1.27). Catalysed by glycine cleavage system P protein (glycine dehydrogenase): gcvP; dihydrolipoyl dehydrogenase: MYVA_0630; glycine cleavage system T protein (aminomethyltransferase): gcvT, MYVA_1578; glycine cleavage system H protein: gcvH (MYVA_2923).

## Further reactions
- Links Enzyme N6-(dihydrolipoyl)lysine + 2-Methylpropanoyl-CoA and [Dihydrolipoyllysine-residue (2-methylpropanoyl)transferase] S-(2-methylpropanoyl)dihydrolipoyllysine. 2-Methylpropanoyl-CoA + Enzyme N6-(dihydrolipoyl)lysine <=> CoA + [Dihydrolipoyllysine-residue (2-methylpropanoyl)transferase] S-(2-methylpropanoyl)dihydrolipoyllysine (R02662, EC 2.3.1.168). Catalysed by 2-oxoisovalerate dehydrogenase E2 component (dihydrolipoyl transacylase): MYVA_3882.
- Links Enzyme N6-(dihydrolipoyl)lysine + (S)-2-Methylbutanoyl-CoA and [Dihydrolipoyllysine-residue (2-methylpropanoyl)transferase] S-(2-methylbutanoyl)dihydrolipoyllysine. (S)-2-Methylbutanoyl-CoA + Enzyme N6-(dihydrolipoyl)lysine <=> CoA + [Dihydrolipoyllysine-residue (2-methylpropanoyl)transferase] S-(2-methylbutanoyl)dihydrolipoyllysine (R03174, EC 2.3.1.168). Catalysed by 2-oxoisovalerate dehydrogenase E2 component (dihydrolipoyl transacylase): MYVA_3882.
- Links Enzyme N6-(dihydrolipoyl)lysine + 3-Methylbutanoyl-CoA and [Dihydrolipoyllysine-residue (2-methylpropanoyl)transferase] S-(3-methylbutanoyl)dihydrolipoyllysine. 3-Methylbutanoyl-CoA + Enzyme N6-(dihydrolipoyl)lysine <=> CoA + [Dihydrolipoyllysine-residue (2-methylpropanoyl)transferase] S-(3-methylbutanoyl)dihydrolipoyllysine (R04097, EC 2.3.1.168). Catalysed by 2-oxoisovalerate dehydrogenase E2 component (dihydrolipoyl transacylase): MYVA_3882.
- 2-Oxoglutarate + Thiamin diphosphate => 3-Carboxy-1-hydroxypropyl-ThPP. 2-Oxoglutarate + Thiamin diphosphate <=> 3-Carboxy-1-hydroxypropyl-ThPP + CO2 (R00621, EC 1.2.4.2). Catalysed by multifunctional 2-oxoglutarate metabolism enzyme: kgd (MYVA_4254).
- 3-Carboxy-1-hydroxypropyl-ThPP + Enzyme N6-(lipoyl)lysine <=> [Dihydrolipoyllysine-residue succinyltransferase] S-succinyldihydrolipoyllysine + Thiamin diphosphate (R03316, EC 1.2.4.2). Catalysed by multifunctional 2-oxoglutarate metabolism enzyme: kgd.
- Links Thiamin diphosphate + 3-Methyl-2-oxobutanoic acid and 2-Methyl-1-hydroxypropyl-ThPP. 3-Methyl-2-oxobutanoic acid + Thiamin diphosphate <=> 2-Methyl-1-hydroxypropyl-ThPP + CO2 (R07599, EC 1.2.4.4). Catalysed by 2-oxoisovalerate dehydrogenase E1 component subunit alpha: MYVA_3884; 2-oxoisovalerate dehydrogenase E1 component subunit beta: MYVA_3883; 2-oxoisovalerate dehydrogenase E1 component: MYVA_2369.
- Links 2-Methyl-1-hydroxypropyl-ThPP + Enzyme N6-(lipoyl)lysine and Thiamin diphosphate + [Dihydrolipoyllysine-residue (2-methylpropanoyl)transferase] S-(2-methylpropanoyl)dihydrolipoyllysine. 2-Methyl-1-hydroxypropyl-ThPP + Enzyme N6-(lipoyl)lysine <=> [Dihydrolipoyllysine-residue (2-methylpropanoyl)transferase] S-(2-methylpropanoyl)dihydrolipoyllysine + Thiamin diphosphate (R07600, EC 1.2.4.4). Catalysed by 2-oxoisovalerate dehydrogenase E1 component subunit alpha: MYVA_3884; 2-oxoisovalerate dehydrogenase E1 component subunit beta: MYVA_3883; 2-oxoisovalerate dehydrogenase E1 component: MYVA_2369.
- Links Thiamin diphosphate + 4-Methyl-2-oxopentanoate and 3-Methyl-1-hydroxybutyl-ThPP. 4-Methyl-2-oxopentanoate + Thiamin diphosphate <=> 3-Methyl-1-hydroxybutyl-ThPP + CO2 (R07601, EC 1.2.4.4). Catalysed by 2-oxoisovalerate dehydrogenase E1 component subunit alpha: MYVA_3884; 2-oxoisovalerate dehydrogenase E1 component subunit beta: MYVA_3883; 2-oxoisovalerate dehydrogenase E1 component: MYVA_2369.
- Links 3-Methyl-1-hydroxybutyl-ThPP + Enzyme N6-(lipoyl)lysine and Thiamin diphosphate + [Dihydrolipoyllysine-residue (2-methylpropanoyl)transferase] S-(3-methylbutanoyl)dihydrolipoyllysine. 3-Methyl-1-hydroxybutyl-ThPP + Enzyme N6-(lipoyl)lysine <=> [Dihydrolipoyllysine-residue (2-methylpropanoyl)transferase] S-(3-methylbutanoyl)dihydrolipoyllysine + Thiamin diphosphate (R07602, EC 1.2.4.4). Catalysed by 2-oxoisovalerate dehydrogenase E1 component subunit alpha: MYVA_3884; 2-oxoisovalerate dehydrogenase E1 component subunit beta: MYVA_3883; 2-oxoisovalerate dehydrogenase E1 component: MYVA_2369.
- Links Thiamin diphosphate + (S)-3-Methyl-2-oxopentanoic acid and 2-Methyl-1-hydroxybutyl-ThPP. (S)-3-Methyl-2-oxopentanoic acid + Thiamin diphosphate <=> 2-Methyl-1-hydroxybutyl-ThPP + CO2 (R07603, EC 1.2.4.4). Catalysed by 2-oxoisovalerate dehydrogenase E1 component subunit alpha: MYVA_3884; 2-oxoisovalerate dehydrogenase E1 component subunit beta: MYVA_3883; 2-oxoisovalerate dehydrogenase E1 component: MYVA_2369.
- Links 2-Methyl-1-hydroxybutyl-ThPP + Enzyme N6-(lipoyl)lysine and Thiamin diphosphate + [Dihydrolipoyllysine-residue (2-methylpropanoyl)transferase] S-(2-methylbutanoyl)dihydrolipoyllysine. 2-Methyl-1-hydroxybutyl-ThPP + Enzyme N6-(lipoyl)lysine <=> [Dihydrolipoyllysine-residue (2-methylpropanoyl)transferase] S-(2-methylbutanoyl)dihydrolipoyllysine + Thiamin diphosphate (R07604, EC 1.2.4.4). Catalysed by 2-oxoisovalerate dehydrogenase E1 component subunit alpha: MYVA_3884; 2-oxoisovalerate dehydrogenase E1 component subunit beta: MYVA_3883; 2-oxoisovalerate dehydrogenase E1 component: MYVA_2369.
- [Dihydrolipoyllysine-residue succinyltransferase] S-succinyldihydrolipoyllysine => Succinyl-CoA + Enzyme N6-(dihydrolipoyl)lysine. Succinyl-CoA + Enzyme N6-(dihydrolipoyl)lysine <=> CoA + [Dihydrolipoyllysine-residue succinyltransferase] S-succinyldihydrolipoyllysine (R02570, EC 2.3.1.61). Catalysed by multifunctional 2-oxoglutarate metabolism enzyme: kgd.

This pathway is Lipoic acid metabolism - Mycolicibacterium vaccae.
KEGG pathway mvq00785
Class: Metabolism > Metabolism of cofactors and vitamins

## Modules complete in this genome
- Glycine cleavage system (M00621)
- Pyruvate oxidation, pyruvate => acetyl-CoA (M00307)
- Lipoic acid biosynthesis, plants and bacteria, octanoyl-ACP => dihydrolipoyl-E2/H (M00881)
